Glycerophospholipid metabolism in Actinoplanes octamycinicus

Class: Membrane lipid metabolism. Proteins placed by automatic annotation (unreviewed entries).

Member: glycerol-3-phosphate dehydrogenase [NAD(P)(+)] (EC 1.1.1.94); glycerol-3-phosphate dehydrogenase (NAD(+)) (EC 1.1.1.8). Genes: gpsA (BJY16_000520, A0A7W7GRN5), gpsA (BJY16_006281, A0A7W7H366), gpsA (BJY16_007702, A0A7W7MBM0)
  sn-glycerol 3-phosphate + NAD(+) = dihydroxyacetone phosphate + NADH + H(+) [RHEA:11092]
  sn-glycerol 3-phosphate + NADP(+) = dihydroxyacetone phosphate + NADPH + H(+) [RHEA:11096]
